Organism: Affinirhizobium rhizoryzae. Proteins placed by automatic annotation (unreviewed entries).

Sub-pathway: N-formimidoyl-L-glutamate from L-histidine
Step 1 of 3: histidine ammonia-lyase (EC 4.3.1.3). Genes: hutH (GGQ72_002979, A0A7W6LHT0)
  L-histidine = trans-urocanate + NH4(+) [RHEA:21232]
Step 2 of 3: urocanate hydratase (EC 4.2.1.49). Genes: hutU (GGQ72_002977, A0A7W6PT39)
  4-imidazolone-5-propanoate = trans-urocanate + H2O [RHEA:13101]
Step 3 of 3: imidazolonepropionase (EC 3.5.2.7). Genes: hutI (GGQ72_002980, A0A7W6LHD8)
  4-imidazolone-5-propanoate + H2O = N-formimidoyl-L-glutamate [RHEA:23660]

Pathway: L-histidine degradation into L-glutamate (amino-acid degradation) in Affinirhizobium rhizoryzae.
